A KEGG organism pathway
Organism: Aeromonas simiae (Prokaryotes > Bacteria > other Gammaproteobacteria > Aeromonas)
Genes are placed on KEGG's reference pathway by orthology. The organism may not use every step.

## Genes
  FE240_12415: peptidyl-prolyl cis-trans isomerase [K03767; EC 5.2.1.8]

This pathway is Viral life cycle - HIV-1 - Aeromonas simiae.
KEGG pathway asim03250
Class: Genetic Information Processing > Information processing in viruses
